Siroheme biosynthesis in Gracilimonas mengyeensis

Class: Porphyrin-containing compound metabolism. Proteins placed by automatic annotation (unreviewed entries).

Sub-pathway: sirohydrochlorin from precorrin-2
Step 1 of 1: precorrin-2 dehydrogenase (EC 1.3.1.76). Genes: SAMN06265219_102364 (A0A521BKQ0), SAMN06265219_115105 (A0A521F634)
  precorrin-2 + NAD(+) = sirohydrochlorin + NADH + 2 H(+) [RHEA:15613]
